Pathway: Glycosphingolipid biosynthesis - lacto and neolacto series - Betta splendens (Siamese fighting fish)
KEGG pathway bspl00601
Organism: Betta splendens (Siamese fighting fish) (Eukaryotes > Animals > Fishes > other Teleostei)
Genes are placed on KEGG's reference pathway by orthology. The organism may not use every step.
Class: Metabolism > Glycan biosynthesis and metabolism

Glycosphingolipid biosynthesis, lacto-series, LacCer => Lc4Cer (module M00070, complete in this genome)
(1) Lactosylceramide => Lc3Cer. UDP-N-acetyl-D-glucosamine + Lactosylceramide <=> UDP + Lc3Cer (R05971, EC 2.4.1.206). Catalysed by beta-1,3-N-acetylglucosaminyltransferase 5: b3gnt5b (114845185), 114854589.
(2) Lc3Cer => Lc4Cer. UDP-D-galactose + Lc3Cer <=> UDP + Lc4Cer (R06006, EC 2.4.1.86). Catalysed by beta-1,3-galactosyltransferase 1: 114843160, b3galt1b (114847410); beta-1,3-galactosyltransferase 2: 114845198, b3galt8 (114845880), 114852259, b3galt2 (114854128), 114862347, 114862444, 114862678, 114864881.

Further reactions
* Lc3Cer => Paragloboside. UDP-D-galactose + Lc3Cer <=> UDP + Paragloboside (R05977, EC 2.4.1.275, 2.4.1.-). Catalysed by beta-1,4-galactosyltransferase 1: 114854399, 114864146, 114864147, 114869532; beta-1,4-galactosyltransferase 2: b4galt2 (114843885); beta-1,4-galactosyltransferase 3: si:dkey-199f5.8 (114842789), b4galt3 (114858227); beta-1,4-galactosyltransferase 4: b4galt4 (114869417).
* Lc4Cer => 3'-isoLM1. CMP-N-acetylneuraminate + Lc4Cer <=> CMP + 3'-isoLM1 (R06153, EC 2.4.3.6). Catalysed by N-acetyllactosaminide alpha-2,3-sialyltransferase (sialyltransferase 6): st3gal3b (114845170), st3gal3a (114853046); beta-galactoside alpha-2,3-sialyltransferase (sialyltransferase 4C): st3gal4 (114867800).
* Paragloboside => nLc5Cer. UDP-N-acetyl-D-glucosamine + Paragloboside <=> UDP + nLc5Cer (R05975, EC 2.4.1.149). Catalysed by N-acetyllactosaminide beta-1,3-N-acetylglucosaminyltransferase: b3gnt2b (114841956), b3gnt2a (114860139), si:dkey-160o24.3 (114864416), si:dkey-175m17.6 (114866887); beta-1,3-N-acetylglucosaminyltransferase 3: 114852890, 114854074, 114854075, 114854125, 114854126, 114854127, 114854343, 114854344, 114854629, 114854649.
* nLc5Cer => nLc6Cer. UDP-D-galactose + nLc5Cer <=> UDP + nLc6Cer (R06033, EC 2.4.1.-). Catalysed by beta-1,4-galactosyltransferase 1: 114854399, 114864146, 114864147, 114869532; beta-1,4-galactosyltransferase 3: si:dkey-199f5.8, b4galt3; beta-1,4-galactosyltransferase 4: b4galt4.
* nLc6Cer => nLc7Cer. UDP-N-acetyl-D-glucosamine + nLc6Cer <=> UDP + nLc7Cer (R05974, EC 2.4.1.149). Catalysed by N-acetyllactosaminide beta-1,3-N-acetylglucosaminyltransferase: b3gnt2b, b3gnt2a, si:dkey-160o24.3, si:dkey-175m17.6; beta-1,3-N-acetylglucosaminyltransferase 3: 114852890, 114854074, 114854075, 114854125, 114854126, 114854127, 114854343, 114854344, 114854629, 114854649.
* VI2Fuc-nLc6 => (Gal)3 (Glc)1 (GlcNAc)2 (LFuc)2 (Cer)1. GDP-L-fucose + VI2Fuc-nLc6 <=> GDP + G00081 (R06076, EC 2.4.1.152). Catalysed by 4-galactosyl-N-acetylglucosaminide 3-alpha-L-fucosyltransferase: fut9a (114848026).
* (Gal)3 (Glc)1 (GlcNAc)2 (LFuc)2 (Cer)1 => Trifucosyl Lewis y. GDP-L-fucose + G00081 <=> GDP + Trifucosyl Lewis y (R06227, EC 2.4.1.152). Catalysed by 4-galactosyl-N-acetylglucosaminide 3-alpha-L-fucosyltransferase: fut9a.
* nLc6Cer => V3Fuc-nLc6Cer. GDP-L-fucose + nLc6Cer <=> GDP + V3Fuc-nLc6Cer (R06038, EC 2.4.1.152). Catalysed by 4-galactosyl-N-acetylglucosaminide 3-alpha-L-fucosyltransferase: fut9a.
* V3Fuc-nLc6Cer => V3Fuc,III3Fuc-nLc6Cer. GDP-L-fucose + V3Fuc-nLc6Cer <=> GDP + V3Fuc,III3Fuc-nLc6Cer (R06221, EC 2.4.1.152). Catalysed by 4-galactosyl-N-acetylglucosaminide 3-alpha-L-fucosyltransferase: fut9a.
* nLc6Cer => III3Fuc-nLc6Cer. GDP-L-fucose + nLc6Cer <=> GDP + III3Fuc-nLc6Cer (R06230, EC 2.4.1.152). Catalysed by 4-galactosyl-N-acetylglucosaminide 3-alpha-L-fucosyltransferase: fut9a.
* IV2Fuc-nLc4Cer => III3,IV2Fuc-nLc4Cer. GDP-L-fucose + IV2Fuc-nLc4Cer <=> GDP + III3,IV2Fuc-nLc4Cer (R06095, EC 2.4.1.152). Catalysed by 4-galactosyl-N-acetylglucosaminide 3-alpha-L-fucosyltransferase: fut9a.
* Paragloboside => III3Fuc-nLc4Cer. GDP-L-fucose + Paragloboside <=> GDP + III3Fuc-nLc4Cer (R06025, EC 2.4.1.152). Catalysed by 4-galactosyl-N-acetylglucosaminide 3-alpha-L-fucosyltransferase: fut9a.
* Sialyl-3-paragloboside => 3',8'-LD1. CMP-N-acetylneuraminate + Sialyl-3-paragloboside <=> CMP + 3',8'-LD1 (R06032, EC 2.4.3.8). Catalysed by alpha-N-acetylneuraminate alpha-2,8-sialyltransferase (sialyltransferase 8A): st8sia1 (114862095).
* nLc8Cer => (Gal)4 (Glc)1 (GlcNAc)3 (LFuc)1 (Cer)1. GDP-L-fucose + nLc8Cer <=> GDP + G00084 (R06039, EC 2.4.1.152). Catalysed by 4-galactosyl-N-acetylglucosaminide 3-alpha-L-fucosyltransferase: fut9a.
* (Gal)4 (Glc)1 (GlcNAc)3 (LFuc)1 (Cer)1 => (Gal)4 (Glc)1 (GlcNAc)3 (LFuc)2 (Cer)1. GDP-L-fucose + G00084 <=> GDP + G00085 (R06222, EC 2.4.1.152). Catalysed by 4-galactosyl-N-acetylglucosaminide 3-alpha-L-fucosyltransferase: fut9a.
* (Gal)4 (Glc)1 (GlcNAc)3 (LFuc)2 (Cer)1 => (Gal)4 (Glc)1 (GlcNAc)3 (LFuc)3 (Cer)1. GDP-L-fucose + G00085 <=> GDP + G00086 (R06224, EC 2.4.1.152). Catalysed by 4-galactosyl-N-acetylglucosaminide 3-alpha-L-fucosyltransferase: fut9a.

Modules complete in this genome
* Glycosphingolipid biosynthesis, lacto-series, LacCer => Lc4Cer (M00070)
* Glycosphingolipid biosynthesis, neolacto-series, LacCer => nLc4Cer (M00071)
